Organism: Dendrosporobacter quercicolus. Proteins placed by automatic annotation (unreviewed entries).

Sub-pathway: L-seryl-tRNA(Sec) from L-serine and tRNA(Sec)
Step 1 of 1: serine--tRNA ligase (EC 6.1.1.11). Genes: serS (SAMN04488502_102117, A0A1G9QBT9)
  tRNA(Sec) + L-serine + ATP = L-seryl-tRNA(Sec) + AMP + diphosphate + H(+) [RHEA:42580]
  tRNA(Ser) + L-serine + ATP = L-seryl-tRNA(Ser) + AMP + diphosphate + H(+) [RHEA:12292]

Pathway: selenocysteinyl-tRNA(Sec) biosynthesis (aminoacyl-trna biosynthesis) in Dendrosporobacter quercicolus.
